MapMan bin: Protein homeostasis > protein quality control > cytosolic  Hsp70 chaperone system > nucleotide exchange factor (FES1)
Species: Triticum aestivum
Database: MapMan bin assignment (PLAZA 5.0)
Identifier: 19.1.5.3
Parent bin: Protein homeostasis > protein quality control > cytosolic  Hsp70 chaperone system

Genes assigned to this bin (6):
- LOC123085427 (hsp70 nucleotide exchange factor FES1)
- LOC123092612 (hsp70 nucleotide exchange factor FES1)
- LOC123123507 (hsp70-binding protein 1)
- LOC123105688 (hsp70-binding protein 1)
- LOC123114016 (hsp70-binding protein 1)
- LOC123097921 (hsp70 nucleotide exchange factor FES1)
